Pyrimidine degradation in Megamonas hypermegale NCTC10570

Genome GCF_900187035.1 (Negativicutes); 5 of 7 orthologous groups present.

- PncA, Ureidoacrylate amidohydrolase (COG1335; EC 3.5.1.110): CKV65_RS10625 (WP_027889482.1, 300 aa)
  (1) (Z)-3-ureidoacrylate + H2O + H(+) = (Z)-3-aminoacrylate + NH4(+) + CO2. (2) (Z)-2-methylureidoacrylate + H2O + H(+) = (Z)-2-methylaminoacrylate + NH4(+) + CO2
- RidA, Enamine deaminase RidA (COG0251; EC 3.5.99.10): CKV65_RS09490 (WP_036254153.1, 123 aa)
  (1) 2-iminobutanoate + H2O = 2-oxobutanoate + NH4(+). (2) 2-iminopropanoate + H2O = pyruvate + NH4(+)
- NfnB, Malonic semialdehyde reductase (COG0778; EC 1.1.1.298): CKV65_RS03915 (WP_027889564.1, 170 aa), CKV65_RS05440 (WP_027889767.1, 240 aa), CKV65_RS06460 (WP_027889853.1, 166 aa), CKV65_RS08885 (WP_027890475.1, 173 aa)
  3-hydroxypropanoate + NADP(+) = 3-oxopropanoate + NADPH + H(+)
- RutF, NADH-flavin reductase (COG1853; EC 1.5.1.42): CKV65_RS03115 (WP_027889677.1, 178 aa), CKV65_RS05940 (WP_027890117.1, 213 aa)
  FMNH2 + NAD(+) = FMN + NADH + 2 H(+)
- UraA, Xanthine/uracil permease (COG2233): CKV65_RS06465 (WP_027889854.1, 423 aa), CKV65_RS07975 (WP_027890410.1, 438 aa)
Not found in this genome: SsuD (COG2141), YdfG (COG4221)
